DTTP biosynthesis in Phyllobacterium endophyticum

Class: Pyrimidine metabolism. Proteins placed by automatic annotation (unreviewed entries).

Member: thymidylate synthase (EC 2.1.1.45). Genes: thyA (CU100_18815, A0A2P7ANE5)
  dUMP + (6R)-5,10-methylene-5,6,7,8-tetrahydrofolate = 7,8-dihydrofolate + dTMP [RHEA:12104]
